# Pinene, camphor and geraniol degradation - Owenweeksia hongkongensis
KEGG pathway oho00907
Organism: Owenweeksia hongkongensis (Prokaryotes > Bacteria > Bacteroidota > Owenweeksia)
Projected from a reference pathway through KEGG orthologs, so not all of it need apply to this organism.
Class: Metabolism > Metabolism of terpenoids and polyketides

## Reactions
  3-Hydroxy-3-(4-methylpent-3-en-1-yl)glutaryl-CoA => 7-Methyl-3-oxo-6-octenoyl-CoA. 3-Hydroxy-3-(4-methylpent-3-en-1-yl)glutaryl-CoA <=> 7-Methyl-3-oxo-6-octenoyl-CoA + Acetate (R08090, EC 4.1.3.4). Catalysed by hydroxymethylglutaryl-CoA lyase: Oweho_0693.
  7-Methyl-3-oxo-6-octenoyl-CoA => 5-Methylhex-4-enoyl-CoA. 7-Methyl-3-oxo-6-octenoyl-CoA + CoA <=> 5-Methylhex-4-enoyl-CoA + Acetyl-CoA (R08091, EC 2.3.1.16). Catalysed by acetyl-CoA acyltransferase: Oweho_1622.
  5-Methyl-3-oxo-4-hexenoyl-CoA => 3-Methylcrotonyl-CoA. 5-Methyl-3-oxo-4-hexenoyl-CoA + CoA <=> 3-Methylcrotonyl-CoA + Acetyl-CoA (R08095, EC 2.3.1.16). Catalysed by acetyl-CoA acyltransferase: Oweho_1622.
